GMP biosynthesis in Elizabethkingia meningoseptica

Class: Purine metabolism. Proteins placed by automatic annotation (unreviewed entries).

Sub-pathway: GMP from XMP (L-Gln route)
Step 1 of 1: GMP synthase (glutamine-hydrolyzing) (EC 6.3.5.2). Genes: guaA (BMF97_06985, A0A1V3U0T6)
  XMP + L-glutamine + ATP + H2O = GMP + L-glutamate + AMP + diphosphate + 2 H(+) [RHEA:11680]
